Biotin biosynthesis in Sneathiella aquimaris 216LB-ZA1-12

Genome GCF_026409565.1 (Alphaproteobacteria); 4 of 8 orthologous groups present.

- UbiE, Ubiquinone/menaquinone biosynthesis C-methylase UbiE/MenG (COG2226): OIR97_RS03695 (WP_169546326.1, 300 aa), OIR97_RS04505 (WP_169544400.1, 263 aa), OIR97_RS12595 (WP_169546061.1, 318 aa), OIR97_RS17345 (WP_219821585.1, 210 aa), OIR97_RS17350 (WP_219821586.1, 255 aa), OIR97_RS17990 (WP_169543580.1, 270 aa), OIR97_RS18315 (WP_169543640.1, 219 aa), OIR97_RS18665 (WP_169543706.1, 257 aa)
- BioF, 7-keto-8-aminopelargonate synthetase (COG0156; EC 2.3.1.47): OIR97_RS11845 (WP_169545923.1, 391 aa), OIR97_RS12880 (WP_181017957.1, 405 aa)
- BioA, Adenosylmethionine-8-amino-7-oxononanoate aminotransferase (COG0161; EC 2.6.1.62): OIR97_RS02125 (WP_169544066.1, 447 aa), OIR97_RS03420 (WP_169546274.1, 441 aa), OIR97_RS04095 (WP_169546425.1, 458 aa), OIR97_RS05795 (WP_169544642.1, 441 aa), OIR97_RS14340 (WP_169542937.1, 468 aa)
- BirA2, Biotin-protein ligase (COG0340; EC 6.3.4.15): OIR97_RS10630 (WP_169545607.1, 259 aa)
Not found in this genome: CypX (COG2124), BioW (COG1424), BioD (COG0132), BioB (COG0502)
